Vesicle trafficking > Golgi-ER retrograde trafficking > Coat protein I (COPI) coatomer machinery > coat protein complex > cargo adaptor F-subcomplex > subunit zeta
Eragrostis curvula, MapMan bin assignment (PLAZA 5.0)

Identifier: 22.2.1.1.4.4
Parent bin: Vesicle trafficking > Golgi-ER retrograde trafficking > Coat protein I (COPI) coatomer machinery > coat protein complex > cargo adaptor F-subcomplex

Genes assigned to this bin (5):
EJB05_18689, EJB05_35885, EJB05_44533, EJB05_52198, EJB05_56113
